# Cationic antimicrobial peptide (CAMP) resistance - Anoxybacillus gonensis
KEGG pathway agn01503
Organism: Anoxybacillus gonensis (Prokaryotes > Bacteria > Bacilli > Anoxybacillus)
Derived from the reference map by orthology, which does not show that the pathway is active here.
Only part of this genome's gene assignments is listed here.
Class: Human Diseases > Drug resistance: antimicrobial

Cationic antimicrobial peptides (CAMPs) play an important role in host defense against microbial infection and are key components of the innate immune response. These are found among all classes of life ranging from prokaryotes to humans. In addition to the natural peptides, thousands of synthetic variants have been produced. CAMPs weaken the integrity of the bacterial inner and outer membranes and subsequently kill bacterial cells. On the other hand, bacteria have developed a number of mechanisms against CAMPs. These resistance mechanisms include decreased affinity to CAMPs by substitution of anionic cell surface constituents with cationic molecules; biosynthesis and crosslinking of cell envelope components; external trapping mechanisms that bind or neutralize the CAMPs by direct secretion of proteins, or the release of CAMPs binding molecules from the host cell surface; membrane efflux pumps; and production of peptidases.

Genes
AFK25_00785: N-acetylmuramoyl-L-alanine amidase [K01448; EC 3.5.1.28]
AFK25_10755: N-acetylmuramoyl-L-alanine amidase [K01448; EC 3.5.1.28]
AFK25_13335: cell wall hydrolase [K01448; EC 3.5.1.28]
AFK25_13635: cation transporter [K18138]
